# RNA processing > pre-mRNA splicing > U12-type-intron-specific minor spliceosome > U11/U12 small nuclear ribonucleoprotein particle (snRNP)

Organism: Oryza sativa ssp. japonica
Source: MapMan bin assignment (PLAZA 5.0)

RNA processing > pre-mRNA splicing > U12-type-intron-specific minor spliceosome > U11/U12 small nuclear ribonucleoprotein particle (snRNP) > protein factor (U11/U12-20K) (1):
- LOC4327109 (zinc finger CCCH domain-containing protein 3-like)

RNA processing > pre-mRNA splicing > U12-type-intron-specific minor spliceosome > U11/U12 small nuclear ribonucleoprotein particle (snRNP) > protein factor (U11/U12-25K) (1):
- LOC4337305 (U11/U12 small nuclear ribonucleoprotein 25 kDa protein)

RNA processing > pre-mRNA splicing > U12-type-intron-specific minor spliceosome > U11/U12 small nuclear ribonucleoprotein particle (snRNP) > RNA chaperone (U11/U12-31K) (1):
LOC4347779

RNA processing > pre-mRNA splicing > U12-type-intron-specific minor spliceosome > U11/U12 small nuclear ribonucleoprotein particle (snRNP) > protein factor (U11/U12-65K) (1):
- LOC4332713 (U11/U12 small nuclear ribonucleoprotein 65 kDa protein)

Identifier: 16.2.4.2
Parent bin: RNA processing > pre-mRNA splicing > U12-type-intron-specific minor spliceosome
Child terms with annotated genes: RNA processing > pre-mRNA splicing > U12-type-intron-specific minor spliceosome > U11/U12 small nuclear ribonucleoprotein particle (snRNP) > protein factor (U11/U12-20K) (1); RNA processing > pre-mRNA splicing > U12-type-intron-specific minor spliceosome > U11/U12 small nuclear ribonucleoprotein particle (snRNP) > protein factor (U11/U12-25K) (1); RNA processing > pre-mRNA splicing > U12-type-intron-specific minor spliceosome > U11/U12 small nuclear ribonucleoprotein particle (snRNP) > RNA chaperone (U11/U12-31K) (1); RNA processing > pre-mRNA splicing > U12-type-intron-specific minor spliceosome > U11/U12 small nuclear ribonucleoprotein particle (snRNP) > protein factor (U11/U12-65K) (1)
